Carbohydrate-active enzymes of one genome, by CAZy family (locus or protein name [GenBank protein]).
Glycoside Hydrolases (GH) in 22 proteins; GlycosylTransferases (GT) in 27 proteins; Carbohydrate Esterases (CE) in 3 proteins; Carbohydrate-Binding Modules (CBM) in 8 proteins

GH1
  LPB404_02340 [QXW97079.1]
  LPB404_08870 [QXW96519.1]
GH13
  LPB404_09125 [QXW96567.1]
  LPB404_08825 [QXW96510.1]
  LPB404_06850 [QXW96150.1]
GH20
  LPB404_01835 [QXW96988.1]
GH23
  LPB404_05690 [QXW95927.1]
  LPB404_09245 [QXW96589.1]
GH25
  LPB404_07225 [QXW96220.1]
GH29
  LPB404_00235 [QXW96731.1]
  LPB404_01535 [QXW96944.1]
GH32
  LPB404_08675 [QXW96480.1]
GH35
  LPB404_01130 [QXW96872.1]
GH38
  LPB404_01825 [QXW96986.1]
GH73
  LPB404_05880 [QXW95965.1]
GH77
  LPB404_00530 (MalQ) [QXW96784.1]
GH92
  LPB404_01815 [QXW96984.1]
GH125
  LPB404_01820 [QXW96985.1]
GT2
  LPB404_06695 [QXW96120.1]
  LPB404_06650 [QXW96111.1]
  LPB404_09715 [QXW96675.1]
  LPB404_06690 [QXW96119.1]
  LPB404_06700 [QXW96121.1]
  LPB404_00355 [QXW96750.1]
  LPB404_08740 [QXW96493.1]
  LPB404_06720 [QXW96125.1]
GT2+GT4
  LPB404_06670 [QXW96115.1]
GT4
  LPB404_07690 [QXW96301.1]
  LPB404_00365 [QXW96752.1]
  LPB404_07685 [QXW96300.1]
  LPB404_06655 [QXW96112.1]
  LPB404_06660 [QXW96113.1]
GT5
  LPB404_04235 (GlgA) [QXW97423.1]
GT26
  LPB404_00370 [QXW97575.1]
GT28
  LPB404_03500 [QXW97281.1]
GT35
  LPB404_00525 (GlgP) [QXW96783.1]
GT51
  LPB404_03100 (Pbp1A) [QXW97218.1]
  LPB404_00290 (Pbp2A) [QXW96739.1]
  LPB404_01880 (Pbp1B) [QXW96997.1]
GT113
  LPB404_00325 [QXW96744.1]
GT119
  LPB404_07220 [QXW96219.1]
  LPB404_07130 [QXW96201.1]
GT125
  LPB404_00335 [QXW96746.1]
GTnc
  LPB404_06680 (fragment) [QXW96117.1]
CE4
  LPB404_04625 [QXW97497.1]
CE7
  LPB404_05655 [QXW95920.1]
CE9
  LPB404_03000 (NagA) [QXW97198.1]
CBM41+CBM48+GH13
  LPB404_06475 (PulA) [QXW96077.1]
CBM48+GH13
  LPB404_04220 (GlgB) [QXW97420.1]
CBM50
  LPB404_01325 [QXW96911.1]
  LPB404_00675 [QXW96810.1]
CBM50+GHnc
  LPB404_00695 [QXW96814.1]
CBM68+CBM48+GH13
  LPB404_00560 (PulA) [QXW96790.1]

This is Streptococcus rubneri LPB0404.